Organism: Prunus mume
Source: PlantRegMap
Method: promoter scan with the factor's binding motif, no further support

Genes with the motif in their promoter (171):
LOC103318751 LOC103318752 LOC103318753 LOC103319142 LOC103319148 LOC103319185 LOC103319272 LOC103319284 LOC103319286 LOC103319323 LOC103319505 LOC103319695 LOC103319717 LOC103320050 LOC103320297 LOC103320306 LOC103320421 LOC103320781 LOC103321051 LOC103321058 LOC103321189 LOC103321205 LOC103321905 LOC103321919 LOC103322447
LOC103322613 LOC103322795 LOC103322797 LOC103323107 LOC103323299 LOC103323540 LOC103323564 LOC103323688 LOC103323717 LOC103323892 LOC103324021 LOC103324208 LOC103324257 LOC103324273 LOC103324316 LOC103324589 LOC103324649 LOC103324744 LOC103324747 LOC103324822 LOC103324890 LOC103325013 LOC103325029 LOC103325056 LOC103325357
LOC103325435 LOC103325442 LOC103325703 LOC103325967 LOC103326027 LOC103326266 LOC103326543 LOC103326946 LOC103327033 LOC103327071 LOC103327252 LOC103327460 LOC103327552 LOC103327986 LOC103328138 LOC103328323 LOC103328577 LOC103329571 LOC103329641 LOC103329642 LOC103329858 LOC103330292 LOC103330434 LOC103330867 LOC103331242
LOC103331428 LOC103331514 LOC103331733 LOC103332390 LOC103332475 LOC103332477 LOC103333079 LOC103333214 LOC103333309 LOC103333466 LOC103333565 LOC103333789 LOC103333922 LOC103333947 LOC103334030 LOC103334209 LOC103334305 LOC103334314 LOC103334392 LOC103334666 LOC103334681 LOC103334738 LOC103334804 LOC103334878 LOC103334904
LOC103334972 LOC103335028 LOC103335087 LOC103335274 LOC103335280 LOC103335365 LOC103335488 LOC103335605 LOC103335621 LOC103336116 LOC103336324 LOC103336495 LOC103336740 LOC103337093 LOC103337274 LOC103337556 LOC103338069 LOC103338483 LOC103338508 LOC103338703 LOC103338867 LOC103338869 LOC103339064 LOC103339130 LOC103339404
LOC103339665 LOC103339804 LOC103339848 LOC103339853 LOC103339905 LOC103340027 LOC103340045 LOC103340068 LOC103340082 LOC103340161 LOC103340168 LOC103340417 LOC103340546 LOC103340769 LOC103341131 LOC103341252 LOC103341302 LOC103341475 LOC103341491 LOC103342287 LOC103342325 LOC103342399 LOC103342715 LOC103342717 LOC103343010
LOC103343070 LOC103343161 LOC103343240 LOC103343656 LOC103343874 LOC103344349 LOC103344392 LOC103344498 LOC103344600 LOC103344710 LOC107880144 LOC107880161 LOC107880277 LOC107880673 LOC107881124 LOC107881226 LOC107881490 LOC107881744 LOC107881828 TRNAC-GCA TRNAV-UAC

Regulon: LOC103338953 targets
Product: NAC transcription factor 47
